Gut microbiome atlas model msp_0210: Butanoate metabolism
Organism: unclassified Ruminococcus (metagenomic species pangenome msp_0210)
7 reactions.
The model file names no subsystems; reactions are grouped by the subsystem or pathway that their identifiers have in BiGG, VMH, KEGG or MetaCyc, so a group may be only a fragment of its pathway.

1. butyraldehyde:NAD+ oxidoreductase (CoA-acetylating) (rxn00869), EC 1.2.1.10, 1.2.1.57
   NAD + CoA + Butanal -> NADH + H+ + Butyryl-CoA  (cytosol)

2. 4-Hydroxybutanoate:NAD+ oxidoreductase (rxn01201), EC 1.1.1.61
   NADH + H+ + 4-Oxobutanoate -> NAD + 4-Hydroxybutanoate  (cytosol)

3. acetyl-CoA: 4-hydroxybutanoate CoA transferase (rxn03641), EC 2.8.3.-
   Acetyl-CoA + 4-Hydroxybutanoate <-> Acetate + 4-Hydroxybutyryl-CoA  (cytosol)

4. 4-hydroxybutyryl-CoA dehydratase (rxn03642), EC 4.2.1.120
   4-Hydroxybutyryl-CoA <-> H2O + 3-Butenoyl-CoA  (cytosol)

5. Vinylacetyl-CoA delta3-delta2-isomerase (rxn02171), EC 5.3.3.3
   3-Butenoyl-CoA <-> Crotonyl-CoA  (cytosol)

6. rxn02527, EC 1.1.1.-
   NADH + H+ + Butanal -> NAD + n-Butanol  (cytosol)

7. rxn02528, EC 1.1.1.-
   NADPH + H+ + Butanal <-> NADP + n-Butanol  (cytosol)